Tetrahydromonapterin Biosynthesis (SMP0470768, PW491099)

Organism: Barnesiella intestinihominis YIT 11860
Category: Metabolite Pathway / Metabolic
Propagated by homology from SMP0002057

Description:
This pathway demonstrates the biosynthesis of tetrahydromonapterin in E.coli. However, it is still unclear about biological role of tetrahydromonapterin. GTP cyclohydrolase 1 generates formic acid and 7,8-dihydroneopterin 3'-triphosphate with cofactor GTP and water. 7,8-dihydroneopterin 3'-triphosphate is converted to dihydromonapterin-triphosphate by d-erythro-7,8-dihydroneopterin triphosphate epimerase (folX). Later, dihydromonapterin-triphosphate is hydroxylated to dihydromethysticin, and eventually form tetrahydromonapterin via dihydromonapterin reductase (folM) with cofactor NADPH.

Proteins:
GTP cyclohydrolase 1; 3-oxoacyl-[acyl-carrier-protein] reductase

Genes in the diagram:
folE, HMPREF9448_02083, HMPREF9448_01905

Compounds and other labels in the diagram:
7,8-dihydroneopterin 3'-triphosphate; Dihydromethysticin; Dihydromonapterin-triphosphate; Formic acid; Guanosine triphosphate; Hydrogen Ion; NADP; NADPH; Phosphate; Tetrahydromonapterin; Water